Organism: Beutenbergia cavernae DSM 12333, genome GCF_000023105.1 (Actinomycetota); 4 of 4 orthologous groups of one pathway present.

- SerA, Phosphoglycerate dehydrogenase (COG0111; EC 1.1.1.95): BCAV_RS04615 (WP_222836671.1, 322 aa), BCAV_RS08490 (WP_015882182.1, 316 aa), BCAV_RS12230 (WP_015882919.1, 401 aa), BCAV_RS17530 (WP_043350422.1, 315 aa)
  (2R)-3-phosphoglycerate + NAD(+) = 3-phosphooxypyruvate + NADH + H(+)
- SerC, Phosphoserine aminotransferase (COG1932; EC 2.6.1.52): BCAV_RS04415 (WP_050761631.1, 374 aa)
  (1) O-phospho-L-serine + 2-oxoglutarate = 3-phosphooxypyruvate + L-glutamate. (2) 4-(phosphooxy)-L-threonine + 2-oxoglutarate = (R)-3-hydroxy-2-oxo-4-phosphooxybutanoate + L-glutamate
- SerB, Phosphoserine phosphatase (COG0560; EC 3.1.3.3): BCAV_RS03830 (WP_012725805.1, 307 aa), BCAV_RS11670 (WP_015882810.1, 213 aa), BCAV_RS16420 (WP_144016804.1, 277 aa)
  (1) O-phospho-L-serine + H2O = L-serine + phosphate. (2) O-phospho-D-serine + H2O = D-serine + phosphate
- GlyA, Glycine/serine hydroxymethyltransferase (COG0112; EC 2.1.2.1): BCAV_RS15060 (WP_015883474.1, 440 aa)
  (6R)-5,10-methylene-5,6,7,8-tetrahydrofolate + glycine + H2O = (6S)-5,6,7,8-tetrahydrofolate + L-serine

Pathway or system: Serine biosynthesis.
